LOC103320776 targets (part 3 of 3)
Prunus mume, PlantRegMap

Product: Dof-type zinc finger DNA-binding family protein
Method: promoter scan with the factor's binding motif, no further support

Genes with the motif in their promoter, continued:
LOC103336569, LOC103336579, LOC103336581, LOC103336589, LOC103336591, LOC103336592, LOC103336593, LOC103336596, LOC103336601, LOC103336615, LOC103336626, LOC103336631, LOC103336635, LOC103336636, LOC103336641, LOC103336644, LOC103336661, LOC103336665, LOC103336667, LOC103336672, LOC103336685, LOC103336693, LOC103336701, LOC103336706, LOC103336710,
LOC103336711, LOC103336722, LOC103336728, LOC103336730, LOC103336732, LOC103336733, LOC103336752, LOC103336758, LOC103336769, LOC103336770, LOC103336779, LOC103336781, LOC103336789, LOC103336792, LOC103336803, LOC103336808, LOC103336810, LOC103336820, LOC103336822, LOC103336828, LOC103336832, LOC103336834, LOC103336851, LOC103336852, LOC103336854,
LOC103336857, LOC103336859, LOC103336866, LOC103336875, LOC103336881, LOC103336882, LOC103336883, LOC103336895, LOC103336896, LOC103336903, LOC103336912, LOC103336914, LOC103336917, LOC103336919, LOC103336920, LOC103336931, LOC103336944, LOC103336947, LOC103336950, LOC103336954, LOC103336960, LOC103336972, LOC103336987, LOC103336990, LOC103337007,
LOC103337016, LOC103337017, LOC103337018, LOC103337026, LOC103337035, LOC103337039, LOC103337055, LOC103337060, LOC103337065, LOC103337069, LOC103337077, LOC103337080, LOC103337084, LOC103337087, LOC103337096, LOC103337103, LOC103337108, LOC103337111, LOC103337117, LOC103337124, LOC103337136, LOC103337141, LOC103337150, LOC103337152, LOC103337154,
LOC103337161, LOC103337173, LOC103337174, LOC103337181, LOC103337186, LOC103337194, LOC103337196, LOC103337198, LOC103337203, LOC103337204, LOC103337211, LOC103337214, LOC103337222, LOC103337231, LOC103337234, LOC103337238, LOC103337239, LOC103337241, LOC103337243, LOC103337245, LOC103337254, LOC103337263, LOC103337266, LOC103337270, LOC103337273,
LOC103337274, LOC103337277, LOC103337278, LOC103337286, LOC103337289, LOC103337292, LOC103337295, LOC103337304, LOC103337326, LOC103337327, LOC103337328, LOC103337337, LOC103337346, LOC103337347, LOC103337351, LOC103337355, LOC103337376, LOC103337378, LOC103337379, LOC103337380, LOC103337381, LOC103337386, LOC103337390, LOC103337393, LOC103337408,
LOC103337411, LOC103337418, LOC103337420, LOC103337421, LOC103337422, LOC103337429, LOC103337430, LOC103337431, LOC103337441, LOC103337449, LOC103337453, LOC103337454, LOC103337458, LOC103337462, LOC103337467, LOC103337470, LOC103337486, LOC103337488, LOC103337493, LOC103337508, LOC103337518, LOC103337525, LOC103337526, LOC103337529, LOC103337532,
LOC103337533, LOC103337535, LOC103337542, LOC103337551, LOC103337565, LOC103337571, LOC103337573, LOC103337574, LOC103337587, LOC103337594, LOC103337595, LOC103337598, LOC103337605, LOC103337607, LOC103337608, LOC103337610, LOC103337613, LOC103337617, LOC103337621, LOC103337624, LOC103337628, LOC103337629, LOC103337635, LOC103337640, LOC103337646,
LOC103337650, LOC103337665, LOC103337666, LOC103337673, LOC103337680, LOC103337681, LOC103337682, LOC103337688, LOC103337701, LOC103337716, LOC103337724, LOC103337728, LOC103337745, LOC103337762, LOC103337774, LOC103337777, LOC103337792, LOC103337794, LOC103337808, LOC103337809, LOC103337836, LOC103337837, LOC103337852, LOC103337858, LOC103337870,
LOC103337871, LOC103337874, LOC103337883, LOC103337891, LOC103337893, LOC103337894, LOC103337897, LOC103337899, LOC103337902, LOC103337903, LOC103337907, LOC103337908, LOC103337911, LOC103337926, LOC103337929, LOC103337931, LOC103337935, LOC103337936, LOC103337965, LOC103337972, LOC103337974, LOC103337977, LOC103337979, LOC103337994, LOC103337995,
LOC103337999, LOC103338002, LOC103338003, LOC103338021, LOC103338023, LOC103338024, LOC103338025, LOC103338036, LOC103338039, LOC103338043, LOC103338047, LOC103338048, LOC103338050, LOC103338052, LOC103338057, LOC103338060, LOC103338074, LOC103338076, LOC103338098, LOC103338103, LOC103338107, LOC103338109, LOC103338119, LOC103338120, LOC103338127,
LOC103338130, LOC103338136, LOC103338141, LOC103338143, LOC103338147, LOC103338149, LOC103338150, LOC103338196, LOC103338209, LOC103338224, LOC103338228, LOC103338245, LOC103338246, LOC103338249, LOC103338258, LOC103338261, LOC103338267, LOC103338271, LOC103338277, LOC103338295, LOC103338298, LOC103338300, LOC103338314, LOC103338315, LOC103338317,
LOC103338324, LOC103338325, LOC103338328, LOC103338331, LOC103338332, LOC103338338, LOC103338340, LOC103338343, LOC103338350, LOC103338351, LOC103338354, LOC103338364, LOC103338365, LOC103338375, LOC103338383, LOC103338388, LOC103338397, LOC103338403, LOC103338405, LOC103338409, LOC103338418, LOC103338432, LOC103338443, LOC103338452, LOC103338453,
LOC103338455, LOC103338459, LOC103338460, LOC103338466, LOC103338467, LOC103338486, LOC103338489, LOC103338491, LOC103338492, LOC103338497, LOC103338499, LOC103338502, LOC103338507, LOC103338520, LOC103338534, LOC103338537, LOC103338542, LOC103338543, LOC103338563, LOC103338572, LOC103338576, LOC103338577, LOC103338588, LOC103338594, LOC103338603,
LOC103338610, LOC103338611, LOC103338639, LOC103338640, LOC103338646, LOC103338649, LOC103338676, LOC103338681, LOC103338683, LOC103338695, LOC103338701, LOC103338707, LOC103338719, LOC103338722, LOC103338732, LOC103338736, LOC103338737, LOC103338738, LOC103338741, LOC103338742, LOC103338758, LOC103338761, LOC103338770, LOC103338778, LOC103338783,
LOC103338787, LOC103338788, LOC103338801, LOC103338802, LOC103338803, LOC103338806, LOC103338812, LOC103338819, LOC103338827, LOC103338828, LOC103338853, LOC103338859, LOC103338864, LOC103338866, LOC103338875, LOC103338876, LOC103338878, LOC103338879, LOC103338883, LOC103338884, LOC103338887, LOC103338899, LOC103338901, LOC103338904, LOC103338917,
LOC103338938, LOC103338945, LOC103338948, LOC103338953, LOC103338957, LOC103338962, LOC103338967, LOC103338973, LOC103338996, LOC103339005, LOC103339006, LOC103339015, LOC103339016, LOC103339022, LOC103339027, LOC103339030, LOC103339036, LOC103339037, LOC103339038, LOC103339041, LOC103339047, LOC103339050, LOC103339066, LOC103339068, LOC103339071,
LOC103339103, LOC103339105, LOC103339107, LOC103339110, LOC103339112, LOC103339116, LOC103339134, LOC103339135, LOC103339144, LOC103339148, LOC103339154, LOC103339157, LOC103339163, LOC103339166, LOC103339180, LOC103339184, LOC103339190, LOC103339194, LOC103339195, LOC103339212, LOC103339222, LOC103339230, LOC103339232, LOC103339233, LOC103339237,
LOC103339240, LOC103339242, LOC103339246, LOC103339260, LOC103339261, LOC103339265, LOC103339267, LOC103339268, LOC103339274, LOC103339276, LOC103339280, LOC103339285, LOC103339292, LOC103339294, LOC103339312, LOC103339313, LOC103339320, LOC103339323, LOC103339327, LOC103339331, LOC103339332, LOC103339336, LOC103339341, LOC103339342, LOC103339343,
LOC103339350, LOC103339360, LOC103339366, LOC103339378, LOC103339386, LOC103339400, LOC103339401, LOC103339403, LOC103339410, LOC103339411, LOC103339416, LOC103339418, LOC103339421, LOC103339422, LOC103339426, LOC103339434, LOC103339439, LOC103339440, LOC103339441, LOC103339442, LOC103339467, LOC103339474, LOC103339478, LOC103339479, LOC103339486,
LOC103339487, LOC103339493, LOC103339497, LOC103339502, LOC103339510, LOC103339518, LOC103339519, LOC103339521, LOC103339528, LOC103339530, LOC103339534, LOC103339536, LOC103339539, LOC103339545, LOC103339548, LOC103339552, LOC103339557, LOC103339562, LOC103339564, LOC103339569, LOC103339576, LOC103339577, LOC103339578, LOC103339581, LOC103339582,
LOC103339584, LOC103339585, LOC103339596, LOC103339598, LOC103339600, LOC103339606, LOC103339610, LOC103339612, LOC103339613, LOC103339618, LOC103339631, LOC103339632, LOC103339643, LOC103339652, LOC103339659, LOC103339673, LOC103339678, LOC103339680, LOC103339688, LOC103339690, LOC103339694, LOC103339698, LOC103339706, LOC103339711, LOC103339716,
LOC103339718, LOC103339739, LOC103339741, LOC103339742, LOC103339745, LOC103339749, LOC103339759, LOC103339760, LOC103339764, LOC103339767, LOC103339768, LOC103339774, LOC103339786, LOC103339795, LOC103339813, LOC103339816, LOC103339821, LOC103339824, LOC103339835, LOC103339842, LOC103339844, LOC103339845, LOC103339855, LOC103339858, LOC103339860,
LOC103339866, LOC103339876, LOC103339881, LOC103339894, LOC103339900, LOC103339902, LOC103339906, LOC103339921, LOC103339926, LOC103339929, LOC103339937, LOC103339940, LOC103339951, LOC103339959, LOC103339966, LOC103339971, LOC103339992, LOC103339998, LOC103340000, LOC103340001, LOC103340002, LOC103340003, LOC103340012, LOC103340019, LOC103340021,
LOC103340031, LOC103340035, LOC103340041, LOC103340048, LOC103340058, LOC103340062, LOC103340065, LOC103340074, LOC103340078, LOC103340080, LOC103340100, LOC103340101, LOC103340107, LOC103340115, LOC103340118, LOC103340119, LOC103340123, LOC103340126, LOC103340143, LOC103340148, LOC103340158, LOC103340161, LOC103340167, LOC103340178, LOC103340190,
LOC103340191, LOC103340207, LOC103340215, LOC103340234, LOC103340242, LOC103340246, LOC103340251, LOC103340278, LOC103340281, LOC103340299, LOC103340300, LOC103340303, LOC103340304, LOC103340307, LOC103340316, LOC103340319, LOC103340324, LOC103340329, LOC103340338, LOC103340340, LOC103340341, LOC103340349, LOC103340350, LOC103340351, LOC103340355,
LOC103340359, LOC103340360, LOC103340361, LOC103340363, LOC103340374, LOC103340381, LOC103340411, LOC103340414, LOC103340416, LOC103340427, LOC103340443, LOC103340453, LOC103340465, LOC103340469, LOC103340472, LOC103340477, LOC103340484, LOC103340495, LOC103340500, LOC103340507, LOC103340518, LOC103340526, LOC103340533, LOC103340534, LOC103340536,
LOC103340538, LOC103340541, LOC103340544, LOC103340548, LOC103340549, LOC103340561, LOC103340570, LOC103340571, LOC103340574, LOC103340578, LOC103340585, LOC103340586, LOC103340594, LOC103340597, LOC103340607, LOC103340608, LOC103340611, LOC103340614, LOC103340616, LOC103340618, LOC103340630, LOC103340632, LOC103340635, LOC103340640, LOC103340652,
LOC103340653, LOC103340662, LOC103340663, LOC103340664, LOC103340668, LOC103340678, LOC103340679, LOC103340687, LOC103340690, LOC103340692, LOC103340693, LOC103340694, LOC103340695, LOC103340696, LOC103340698, LOC103340704, LOC103340707, LOC103340710, LOC103340711, LOC103340718, LOC103340719, LOC103340721, LOC103340732, LOC103340749, LOC103340750,
LOC103340753, LOC103340762, LOC103340763, LOC103340768, LOC103340769, LOC103340773, LOC103340784, LOC103340789, LOC103340791, LOC103340792, LOC103340794, LOC103340795, LOC103340801, LOC103340822, LOC103340825, LOC103340839, LOC103340842, LOC103340867, LOC103340871, LOC103340876, LOC103340894, LOC103340896, LOC103340897, LOC103340908, LOC103340918,
LOC103340925, LOC103340928, LOC103340933, LOC103340944, LOC103340945, LOC103340949, LOC103340951, LOC103340957, LOC103340961, LOC103340967, LOC103340968, LOC103340978, LOC103340986, LOC103340987, LOC103340991, LOC103340995, LOC103341003, LOC103341004, LOC103341021, LOC103341022, LOC103341027, LOC103341028, LOC103341029, LOC103341033, LOC103341039,
LOC103341041, LOC103341042, LOC103341044, LOC103341049, LOC103341061, LOC103341065, LOC103341071, LOC103341072, LOC103341078, LOC103341084, LOC103341087, LOC103341112, LOC103341124, LOC103341129, LOC103341138, LOC103341145, LOC103341156, LOC103341157, LOC103341167, LOC103341173, LOC103341177, LOC103341182, LOC103341184, LOC103341189, LOC103341190,
LOC103341192, LOC103341197, LOC103341200, LOC103341203, LOC103341212, LOC103341222, LOC103341224, LOC103341237, LOC103341240, LOC103341247, LOC103341248, LOC103341249, LOC103341256, LOC103341258, LOC103341269, LOC103341287, LOC103341294, LOC103341297, LOC103341300, LOC103341306, LOC103341317, LOC103341321, LOC103341323, LOC103341325, LOC103341326,
LOC103341331, LOC103341337, LOC103341349, LOC103341359, LOC103341367, LOC103341375, LOC103341396, LOC103341401, LOC103341402, LOC103341410, LOC103341431, LOC103341436, LOC103341447, LOC103341452, LOC103341457, LOC103341466, LOC103341468, LOC103341472, LOC103341479, LOC103341482, LOC103341483, LOC103341484, LOC103341486, LOC103341487, LOC103341488,
LOC103341489, LOC103341495, LOC103341497, LOC103341508, LOC103341511, LOC103341516, LOC103341528, LOC103341541, LOC103341544, LOC103341545, LOC103341548, LOC103341554, LOC103341555, LOC103341556, LOC103341557, LOC103341560, LOC103341565, LOC103341566, LOC103341574, LOC103341595, LOC103341607, LOC103341617, LOC103341622, LOC103341627, LOC103341647,
LOC103341660, LOC103341687, LOC103341701, LOC103341707, LOC103341711, LOC103341712, LOC103341724, LOC103341726, LOC103341730, LOC103341734, LOC103341741, LOC103341742, LOC103341744, LOC103341760, LOC103341762, LOC103341767, LOC103341769, LOC103341775, LOC103341779, LOC103341780, LOC103341781, LOC103341782, LOC103341791, LOC103341792, LOC103341794,
LOC103341805, LOC103341815, LOC103341818, LOC103341820, LOC103341823, LOC103341825, LOC103341839, LOC103341841, LOC103341843, LOC103341863, LOC103341865, LOC103341878, LOC103341887, LOC103341895, LOC103341897, LOC103341900, LOC103341902, LOC103341916, LOC103341920, LOC103341921, LOC103341925, LOC103341928, LOC103341935, LOC103341938, LOC103341939,
LOC103341946, LOC103341949, LOC103341953, LOC103341957, LOC103341959, LOC103341965, LOC103341971, LOC103341978, LOC103341979, LOC103341983, LOC103341987, LOC103341988, LOC103341991, LOC103341997, LOC103342001, LOC103342004, LOC103342005, LOC103342007, LOC103342010, LOC103342013, LOC103342014, LOC103342020, LOC103342022, LOC103342025, LOC103342026,
LOC103342031, LOC103342032, LOC103342035, LOC103342037, LOC103342040, LOC103342048, LOC103342052, LOC103342055, LOC103342057, LOC103342060, LOC103342068, LOC103342072, LOC103342076, LOC103342080, LOC103342083, LOC103342107, LOC103342115, LOC103342133, LOC103342134, LOC103342139, LOC103342149, LOC103342157, LOC103342161, LOC103342165, LOC103342182,
LOC103342186, LOC103342187, LOC103342190, LOC103342200, LOC103342202, LOC103342204, LOC103342209, LOC103342210, LOC103342213, LOC103342214, LOC103342222, LOC103342226, LOC103342231, LOC103342246, LOC103342250, LOC103342251, LOC103342253, LOC103342260, LOC103342262, LOC103342266, LOC103342287, LOC103342293, LOC103342294, LOC103342302, LOC103342304,
LOC103342311, LOC103342319, LOC103342320, LOC103342322, LOC103342323, LOC103342324, LOC103342325, LOC103342328, LOC103342330, LOC103342332, LOC103342337, LOC103342338, LOC103342342, LOC103342352, LOC103342356, LOC103342368, LOC103342372, LOC103342377, LOC103342382, LOC103342387, LOC103342399, LOC103342402, LOC103342407, LOC103342416, LOC103342417,
LOC103342421, LOC103342423, LOC103342424, LOC103342425, LOC103342427, LOC103342428, LOC103342439, LOC103342459, LOC103342463, LOC103342464, LOC103342466, LOC103342479, LOC103342484, LOC103342485, LOC103342493, LOC103342504, LOC103342512, LOC103342513, LOC103342514, LOC103342516, LOC103342518, LOC103342524, LOC103342531, LOC103342539, LOC103342540,
LOC103342552, LOC103342560, LOC103342568, LOC103342569, LOC103342571, LOC103342572, LOC103342573, LOC103342574, LOC103342577, LOC103342578, LOC103342579, LOC103342599, LOC103342602, LOC103342607, LOC103342610, LOC103342613, LOC103342616, LOC103342622, LOC103342628, LOC103342630, LOC103342637, LOC103342639, LOC103342643, LOC103342646, LOC103342654,
LOC103342656, LOC103342657, LOC103342661, LOC103342666, LOC103342674, LOC103342676, LOC103342682, LOC103342684, LOC103342698, LOC103342720, LOC103342732, LOC103342734, LOC103342736, LOC103342745, LOC103342746, LOC103342750, LOC103342752, LOC103342766, LOC103342770, LOC103342775, LOC103342784, LOC103342788, LOC103342790, LOC103342797, LOC103342802,
LOC103342805, LOC103342809, LOC103342810, LOC103342819, LOC103342822, LOC103342830, LOC103342834, LOC103342841, LOC103342847, LOC103342850, LOC103342856, LOC103342866, LOC103342867, LOC103342869, LOC103342870, LOC103342873, LOC103342906, LOC103342914, LOC103342919, LOC103342935, LOC103342954, LOC103342964, LOC103342966, LOC103342978, LOC103342997,
LOC103342999, LOC103343003, LOC103343007, LOC103343010, LOC103343011, LOC103343012, LOC103343020, LOC103343028, LOC103343032, LOC103343033, LOC103343041, LOC103343052, LOC103343053, LOC103343066, LOC103343069, LOC103343072, LOC103343075, LOC103343078, LOC103343090, LOC103343093, LOC103343095, LOC103343103, LOC103343104, LOC103343113, LOC103343114,
LOC103343121, LOC103343130, LOC103343145, LOC103343149, LOC103343153, LOC103343158, LOC103343165, LOC103343167, LOC103343169, LOC103343174, LOC103343176, LOC103343188, LOC103343193, LOC103343216, LOC103343218, LOC103343228, LOC103343238, LOC103343249, LOC103343250, LOC103343261, LOC103343265, LOC103343266, LOC103343269, LOC103343275, LOC103343279,
LOC103343281, LOC103343284, LOC103343292, LOC103343299, LOC103343301, LOC103343315, LOC103343324, LOC103343328, LOC103343336, LOC103343339, LOC103343340, LOC103343356, LOC103343361, LOC103343371, LOC103343374, LOC103343418, LOC103343419, LOC103343426, LOC103343436, LOC103343453, LOC103343456, LOC103343465, LOC103343468, LOC103343472, LOC103343475,
LOC103343476, LOC103343486, LOC103343489, LOC103343495, LOC103343500, LOC103343501, LOC103343506, LOC103343529, LOC103343531, LOC103343539, LOC103343541, LOC103343547, LOC103343548, LOC103343552, LOC103343557, LOC103343558, LOC103343568, LOC103343569, LOC103343572, LOC103343587, LOC103343590, LOC103343612, LOC103343616, LOC103343622, LOC103343632,
LOC103343633, LOC103343644, LOC103343646, LOC103343653, LOC103343659, LOC103343665, LOC103343669, LOC103343686, LOC103343689, LOC103343691, LOC103343699, LOC103343706, LOC103343713, LOC103343716, LOC103343717, LOC103343721, LOC103343735, LOC103343736, LOC103343739, LOC103343742, LOC103343743, LOC103343744, LOC103343748, LOC103343750, LOC103343758,
LOC103343765, LOC103343770, LOC103343779, LOC103343800, LOC103343806, LOC103343808, LOC103343809, LOC103343822, LOC103343828, LOC103343844, LOC103343849, LOC103343854, LOC103343866, LOC103343877, LOC103343887, LOC103343889, LOC103343897, LOC103343899, LOC103343901, LOC103343921, LOC103343924, LOC103343931, LOC103343932, LOC103343933, LOC103343935,
LOC103343942, LOC103343943, LOC103343947, LOC103343951, LOC103343966, LOC103343967, LOC103343972, LOC103343977, LOC103343990, LOC103344001, LOC103344008, LOC103344010, LOC103344013, LOC103344018, LOC103344038, LOC103344046, LOC103344052, LOC103344063, LOC103344067, LOC103344076, LOC103344084, LOC103344090, LOC103344093, LOC103344097, LOC103344108,
LOC103344109, LOC103344111, LOC103344121, LOC103344122, LOC103344126, LOC103344136, LOC103344146, LOC103344153, LOC103344155, LOC103344156, LOC103344159, LOC103344160, LOC103344163, LOC103344169, LOC103344171, LOC103344172, LOC103344184, LOC103344189, LOC103344191, LOC103344245, LOC103344256, LOC103344258, LOC103344279, LOC103344283, LOC103344287,
LOC103344292, LOC103344304, LOC103344319, LOC103344329, LOC103344332, LOC103344367, LOC103344422, LOC103344427, LOC103344440, LOC103344494, LOC103344501, LOC103344504, LOC103344507, LOC103344508, LOC103344515, LOC103344521, LOC103344523, LOC103344537, LOC103344542, LOC103344543, LOC103344546, LOC103344565, LOC103344572, LOC103344577, LOC103344580,
LOC103344589, LOC103344602, LOC103344612, LOC103344620, LOC103344630, LOC103344665, LOC103344670, LOC103344678, LOC103344684, LOC103344687, LOC103344688, LOC103344691, LOC103344697, LOC103344699, LOC103344704, LOC103344707, LOC103344713, LOC103344714, LOC103344717, LOC107880067, LOC107880077, LOC107880080, LOC107880086, LOC107880094, LOC107880096,
LOC107880101, LOC107880108, LOC107880118, LOC107880130, LOC107880138, LOC107880142, LOC107880144, LOC107880148, LOC107880150, LOC107880151, LOC107880160, LOC107880239, LOC107880241, LOC107880247, LOC107880255, LOC107880257, LOC107880260, LOC107880270, LOC107880315, LOC107880363, LOC107880367, LOC107880371, LOC107880378, LOC107880383, LOC107880391,
LOC107880392, LOC107880403, LOC107880432, LOC107880433, LOC107880449, LOC107880452, LOC107880479, LOC107880484, LOC107880503, LOC107880521, LOC107880527, LOC107880531, LOC107880533, LOC107880534, LOC107880537, LOC107880544, LOC107880548, LOC107880549, LOC107880551, LOC107880562, LOC107880645, LOC107880646, LOC107880652, LOC107880654, LOC107880670,
LOC107880691, LOC107880732, LOC107880739, LOC107880756, LOC107880760, LOC107880762, LOC107880764, LOC107880765, LOC107880790, LOC107880800, LOC107880803, LOC107880806, LOC107880809, LOC107880811, LOC107880816, LOC107880822, LOC107880827, LOC107880886, LOC107880924, LOC107880949, LOC107880950, LOC107880953, LOC107880954, LOC107880955, LOC107880963,
LOC107880969, LOC107880973, LOC107880982, LOC107880992, LOC107881006, LOC107881011, LOC107881012, LOC107881013, LOC107881016, LOC107881025, LOC107881029, LOC107881030, LOC107881077, LOC107881078, LOC107881080, LOC107881087, LOC107881091, LOC107881104, LOC107881106, LOC107881110, LOC107881113, LOC107881114, LOC107881120, LOC107881132, LOC107881143,
LOC107881161, LOC107881182, LOC107881191, LOC107881200, LOC107881201, LOC107881203, LOC107881204, LOC107881206, LOC107881209, LOC107881210, LOC107881213, LOC107881214, LOC107881219, LOC107881234, LOC107881249, LOC107881255, LOC107881262, LOC107881310, LOC107881312, LOC107881313, LOC107881336, LOC107881340, LOC107881341, LOC107881345, LOC107881356,
LOC107881375, LOC107881378, LOC107881394, LOC107881412, LOC107881415, LOC107881420, LOC107881425, LOC107881433, LOC107881444, LOC107881456, LOC107881461, LOC107881465, LOC107881466, LOC107881475, LOC107881481, LOC107881485, LOC107881486, LOC107881555, LOC107881564, LOC107881578, LOC107881579, LOC107881584, LOC107881586, LOC107881591, LOC107881592,
LOC107881596, LOC107881597, LOC107881600, LOC107881611, LOC107881612, LOC107881613, LOC107881616, LOC107881618, LOC107881619, LOC107881674, LOC107881681, LOC107881695, LOC107881703, LOC107881704, LOC107881707, LOC107881714, LOC107881716, LOC107881718, LOC107881720, LOC107881722, LOC107881730, LOC107881733, LOC107881735, LOC107881736, LOC107881745,
LOC107881749, LOC107881751, LOC107881752, LOC107881754, LOC107881756, LOC107881797, LOC107881802, LOC107881803, LOC107881815, LOC107881830, LOC107881844, LOC107881854, LOC107881888, LOC107881895, LOC107881930, LOC107881936, LOC107881937, LOC107881950, LOC107881955, LOC107882001, LOC107882025, LOC107882029, LOC107882032, LOC107882046, LOC107882058,
LOC107882062, TRNAA-AGC, TRNAC-GCA, TRNAE-CUC, TRNAG-UCC, TRNAH-GUG, TRNAI-AAU, TRNAK-CUU, TRNAK-UUU, TRNAL-CAA, TRNAL-CAG, TRNAL-UAA, TRNAM-CAU, TRNAN-GUU, TRNAP-UGG, TRNAR-CCG, TRNAR-CCU, TRNAR-UCU, TRNAS-AGA, TRNAS-GCU, TRNAT-CGU, TRNAT-UGU, TRNAV-AAC, TRNAV-UAC, TRNAY-GUA
